L-threonine degradation via oxydo-reductase pathway in Nonomuraea endophytica

Class: Amino-acid degradation. Proteins placed by automatic annotation (unreviewed entries).

Sub-pathway: glycine from L-threonine
Step 1 of 2: L-threonine 3-dehydrogenase (EC 1.1.1.103). Genes: tdh (HNR40_008720, A0A7W8ELT1)
  L-threonine + NAD(+) = (2S)-2-amino-3-oxobutanoate + NADH + H(+) [RHEA:13161]
Step 2 of 2: glycine C-acetyltransferase (EC 2.3.1.29). Genes: kbl (HNR40_008719, A0A7W8EL27)
  glycine + acetyl-CoA = (2S)-2-amino-3-oxobutanoate + CoA [RHEA:20736]
